L-isoleucine biosynthesis in Peribacillus simplex

Class: Amino-acid biosynthesis. Proteins placed by automatic annotation (unreviewed entries).

Sub-pathway: 2-oxobutanoate from L-threonine
Step 1 of 1: threonine ammonia-lyase (EC 4.3.1.19). Genes: ilvA (AS888_12620, A0A109N2M6)
  L-threonine = 2-oxobutanoate + NH4(+) [RHEA:22108]

Sub-pathway: L-isoleucine from 2-oxobutanoate
Step 1 of 4: acetolactate synthase (EC 2.2.1.6). Genes: AS888_07785 (A0A109MV15), AS888_07780 (A0A120GNM4)
  2 pyruvate + H(+) = (2S)-2-acetolactate + CO2 [RHEA:25249]
Step 2 of 4: ketol-acid reductoisomerase (NADP(+)) (EC 1.1.1.86); ketol-acid reductoisomerase [NAD(P)(+)] (EC 1.1.1.383). Genes: ilvC (AS888_07775, A0A109MV10)
  (2R)-2,3-dihydroxy-3-methylbutanoate + NADP(+) = (2S)-2-acetolactate + NADPH + H(+) [RHEA:22068]
  (2R,3R)-2,3-dihydroxy-3-methylpentanoate + NADP(+) = (S)-2-ethyl-2-hydroxy-3-oxobutanoate + NADPH + H(+) [RHEA:13493]
Step 3 of 4: dihydroxy-acid dehydratase (EC 4.2.1.9). Genes: ilvD (AS888_12560, A0A120GR49)
  (2R,3R)-2,3-dihydroxy-3-methylpentanoate = (S)-3-methyl-2-oxopentanoate + H2O [RHEA:27694]
  (2R)-2,3-dihydroxy-3-methylbutanoate = 3-methyl-2-oxobutanoate + H2O [RHEA:24809]
Step 4 of 4: branched-chain-amino-acid transaminase (EC 2.6.1.42). Genes: AS888_22630 (A0A109MWL3)
  L-leucine + 2-oxoglutarate = 4-methyl-2-oxopentanoate + L-glutamate [RHEA:18321]
  L-valine + 2-oxoglutarate = 3-methyl-2-oxobutanoate + L-glutamate [RHEA:24813]
  L-isoleucine + 2-oxoglutarate = (S)-3-methyl-2-oxopentanoate + L-glutamate [RHEA:24801]
